One subsystem of Gut microbiome atlas model msp_1146, a genome-scale metabolic model of unclassified Clostridiales 1 (metagenomic species pangenome msp_1146): 6 reactions.
The model file names no subsystems; reactions are grouped by the subsystem or pathway that their identifiers have in BiGG, VMH, KEGG or MetaCyc, so a group may be only a fragment of its pathway.

1. Carbonic acid hydro-lyase, EC 4.2.1.1
   H+ + H2CO3 ⇌ H2O + CO2  (cytosol)

2. Ammonia:(acceptor) oxidoreductase, EC 1.7.1.10, 1.7.99.1
   NADH + 2 H+ + Hydroxylamine → H2O + NAD + NH3  (cytosol)

3. ATP:carbamate phosphotransferase, EC 2.7.2.2
   ADP + Carbamoylphosphate → ATP + H+ + Carbamate  (cytosol)

4. ethylnitronate:oxygen 2-oxidoreductase (nitrite-forming), EC 1.13.12.16
   O2 + FMNH2 + Ethylnitronate → H2O + FMN + Acetaldehyde + Nitrite  (cytosol)

5. Ferrocytochrome-c:oxygen oxidoreductase, EC 1.7.2.1
   2 H+ + Nitrite + Cytochrome c2+ → H2O + Cytochrome c3+ + NO  (cytosol)

6. ammonia:ferricytochrome-c oxidoreductase, EC 1.7.2.2
   2 H2O + NH3 + 6 Cytochrome c3+ → 8 H+ + Nitrite + 6 Cytochrome c2+  (cytosol)

Subsystem: Nitrogen metabolism